Organism: Panicum virgatum
Source: PlantRegMap (part 2 of 3)
Method: promoter motif matches that lie in conserved elements or pass the FunTFBS conservation filter

Targets with a motif in a conserved element, continued:
Pavir.2NG221100, Pavir.2NG237000, Pavir.2NG240100, Pavir.2NG240200, Pavir.2NG248000, Pavir.2NG248500, Pavir.2NG259200, Pavir.2NG262900, Pavir.2NG264200, Pavir.2NG264600, Pavir.2NG264700, Pavir.2NG264800, Pavir.2NG271700, Pavir.2NG276800, Pavir.2NG278300, Pavir.2NG283700, Pavir.2NG284100, Pavir.2NG285800, Pavir.2NG287100, Pavir.2NG289800, Pavir.2NG294200, Pavir.2NG295100, Pavir.2NG296200, Pavir.2NG304200, Pavir.2NG307300,
Pavir.2NG310200, Pavir.2NG315800, Pavir.2NG319100, Pavir.2NG323600, Pavir.2NG327300, Pavir.2NG331100, Pavir.2NG333800, Pavir.2NG338900, Pavir.2NG342100, Pavir.2NG345000, Pavir.2NG346700, Pavir.2NG348200, Pavir.2NG349800, Pavir.2NG349900, Pavir.2NG352400, Pavir.2NG352500, Pavir.2NG352700, Pavir.2NG359900, Pavir.2NG360900, Pavir.2NG363900, Pavir.2NG366800, Pavir.2NG367500, Pavir.2NG368400, Pavir.2NG369000, Pavir.2NG369300,
Pavir.2NG370900, Pavir.2NG372300, Pavir.2NG372400, Pavir.2NG373500, Pavir.2NG378500, Pavir.2NG384900, Pavir.2NG385000, Pavir.2NG387400, Pavir.2NG389000, Pavir.2NG391500, Pavir.2NG391600, Pavir.2NG391700, Pavir.2NG391800, Pavir.2NG392100, Pavir.2NG392300, Pavir.2NG392500, Pavir.2NG399600, Pavir.2NG399700, Pavir.2NG400100, Pavir.2NG401700, Pavir.2NG405400, Pavir.2NG406000, Pavir.2NG410000, Pavir.2NG411800, Pavir.2NG412700,
Pavir.2NG414600, Pavir.2NG417200, Pavir.2NG419200, Pavir.2NG419900, Pavir.2NG420600, Pavir.2NG421900, Pavir.2NG426100, Pavir.2NG426800, Pavir.2NG428500, Pavir.2NG429400, Pavir.2NG429800, Pavir.2NG431800, Pavir.2NG433000, Pavir.2NG436500, Pavir.2NG442900, Pavir.2NG444100, Pavir.2NG444700, Pavir.2NG444800, Pavir.2NG446000, Pavir.2NG446600, Pavir.2NG446700, Pavir.2NG447600, Pavir.2NG448600, Pavir.2NG450500, Pavir.2NG451200,
Pavir.2NG452800, Pavir.2NG455100, Pavir.2NG455800, Pavir.2NG457300, Pavir.2NG460200, Pavir.2NG461600, Pavir.2NG462400, Pavir.2NG462600, Pavir.2NG467000, Pavir.2NG469000, Pavir.2NG475500, Pavir.2NG477600, Pavir.2NG481500, Pavir.2NG482000, Pavir.2NG482100, Pavir.2NG482300, Pavir.2NG482500, Pavir.2NG483800, Pavir.2NG483900, Pavir.2NG484900, Pavir.2NG485700, Pavir.2NG486700, Pavir.2NG488100, Pavir.2NG489400, Pavir.2NG489600,
Pavir.2NG490200, Pavir.2NG490400, Pavir.2NG492000, Pavir.2NG493000, Pavir.2NG493100, Pavir.2NG493200, Pavir.2NG494900, Pavir.2NG503000, Pavir.2NG504600, Pavir.2NG504800, Pavir.2NG509800, Pavir.2NG511400, Pavir.2NG512000, Pavir.2NG512900, Pavir.2NG517100, Pavir.2NG518500, Pavir.2NG520500, Pavir.2NG520600, Pavir.2NG523300, Pavir.2NG523700, Pavir.2NG523800, Pavir.2NG532900, Pavir.2NG533400, Pavir.2NG542100, Pavir.2NG542700,
Pavir.2NG543000, Pavir.2NG543700, Pavir.2NG544400, Pavir.2NG544700, Pavir.2NG545200, Pavir.2NG547500, Pavir.2NG548800, Pavir.2NG548900, Pavir.2NG550600, Pavir.2NG552700, Pavir.2NG552800, Pavir.2NG554200, Pavir.2NG556100, Pavir.2NG558700, Pavir.2NG564400, Pavir.2NG567500, Pavir.2NG567800, Pavir.2NG567900, Pavir.2NG569200, Pavir.2NG569300, Pavir.2NG569700, Pavir.2NG573900, Pavir.2NG575900, Pavir.2NG577400, Pavir.2NG578200,
Pavir.2NG578300, Pavir.2NG582700, Pavir.2NG583000, Pavir.2NG583700, Pavir.2NG588800, Pavir.2NG588900, Pavir.2NG590900, Pavir.2NG591100, Pavir.2NG593100, Pavir.2NG595000, Pavir.2NG595500, Pavir.2NG597600, Pavir.2NG598500, Pavir.2NG598600, Pavir.2NG598800, Pavir.2NG599500, Pavir.2NG601800, Pavir.2NG603500, Pavir.2NG608600, Pavir.2NG612200, Pavir.2NG613400, Pavir.2NG618800, Pavir.2NG619300, Pavir.2NG619700, Pavir.2NG620800,
Pavir.2NG622100, Pavir.2NG622200, Pavir.2NG623300, Pavir.2NG627100, Pavir.2NG627300, Pavir.2NG634600, Pavir.2NG636800, Pavir.2NG638700, Pavir.2NG643500, Pavir.2NG646200, Pavir.2NG647100, Pavir.2NG647200, Pavir.2NG647900, Pavir.2NG651800, Pavir.3KG001200, Pavir.3KG001700, Pavir.3KG005000, Pavir.3KG006000, Pavir.3KG009600, Pavir.3KG017200, Pavir.3KG021600, Pavir.3KG022300, Pavir.3KG027800, Pavir.3KG029200, Pavir.3KG034700,
Pavir.3KG035100, Pavir.3KG040100, Pavir.3KG045800, Pavir.3KG048600, Pavir.3KG050100, Pavir.3KG051100, Pavir.3KG051800, Pavir.3KG053100, Pavir.3KG053200, Pavir.3KG055200, Pavir.3KG055300, Pavir.3KG059800, Pavir.3KG060000, Pavir.3KG062600, Pavir.3KG065100, Pavir.3KG074100, Pavir.3KG079700, Pavir.3KG080200, Pavir.3KG084000, Pavir.3KG085700, Pavir.3KG088700, Pavir.3KG090100, Pavir.3KG091100, Pavir.3KG093400, Pavir.3KG096200,
Pavir.3KG100400, Pavir.3KG103500, Pavir.3KG104300, Pavir.3KG105800, Pavir.3KG106300, Pavir.3KG108700, Pavir.3KG111100, Pavir.3KG117900, Pavir.3KG118900, Pavir.3KG120300, Pavir.3KG120900, Pavir.3KG122100, Pavir.3KG132100, Pavir.3KG141700, Pavir.3KG142800, Pavir.3KG144700, Pavir.3KG148200, Pavir.3KG148400, Pavir.3KG149000, Pavir.3KG150700, Pavir.3KG151100, Pavir.3KG151300, Pavir.3KG154600, Pavir.3KG156800, Pavir.3KG156900,
Pavir.3KG157000, Pavir.3KG158400, Pavir.3KG168300, Pavir.3KG169400, Pavir.3KG171500, Pavir.3KG172200, Pavir.3KG175800, Pavir.3KG177100, Pavir.3KG178900, Pavir.3KG179700, Pavir.3KG181000, Pavir.3KG181600, Pavir.3KG181900, Pavir.3KG182000, Pavir.3KG182100, Pavir.3KG182300, Pavir.3KG187200, Pavir.3KG190400, Pavir.3KG192800, Pavir.3KG194900, Pavir.3KG199000, Pavir.3KG208500, Pavir.3KG209800, Pavir.3KG211400, Pavir.3KG211700,
Pavir.3KG213800, Pavir.3KG225100, Pavir.3KG229700, Pavir.3KG244100, Pavir.3KG245500, Pavir.3KG245700, Pavir.3KG245900, Pavir.3KG252400, Pavir.3KG253000, Pavir.3KG253500, Pavir.3KG253600, Pavir.3KG254200, Pavir.3KG255800, Pavir.3KG256500, Pavir.3KG258000, Pavir.3KG262100, Pavir.3KG263100, Pavir.3KG271100, Pavir.3KG275500, Pavir.3KG276600, Pavir.3KG280700, Pavir.3KG282200, Pavir.3KG282300, Pavir.3KG285900, Pavir.3KG289200,
Pavir.3KG289300, Pavir.3KG290700, Pavir.3KG290800, Pavir.3KG294300, Pavir.3KG294600, Pavir.3KG294700, Pavir.3KG294800, Pavir.3KG295900, Pavir.3KG296300, Pavir.3KG296400, Pavir.3KG296700, Pavir.3KG297400, Pavir.3KG298100, Pavir.3KG299200, Pavir.3KG300900, Pavir.3KG301700, Pavir.3KG301800, Pavir.3KG302300, Pavir.3KG302400, Pavir.3KG307700, Pavir.3KG308500, Pavir.3KG309700, Pavir.3KG310500, Pavir.3KG311000, Pavir.3KG311500,
Pavir.3KG312800, Pavir.3KG312900, Pavir.3KG317400, Pavir.3KG321100, Pavir.3KG321500, Pavir.3KG322800, Pavir.3KG322900, Pavir.3KG324000, Pavir.3KG324100, Pavir.3KG328500, Pavir.3KG333700, Pavir.3KG335300, Pavir.3KG336100, Pavir.3KG338100, Pavir.3KG338700, Pavir.3KG339600, Pavir.3KG340400, Pavir.3KG340500, Pavir.3KG343100, Pavir.3KG343300, Pavir.3KG348100, Pavir.3KG349000, Pavir.3KG352900, Pavir.3KG355500, Pavir.3KG356300,
Pavir.3KG358600, Pavir.3KG361200, Pavir.3KG362000, Pavir.3KG362200, Pavir.3KG366200, Pavir.3KG366500, Pavir.3KG371500, Pavir.3KG372000, Pavir.3KG373000, Pavir.3KG375200, Pavir.3KG375600, Pavir.3KG375700, Pavir.3KG376400, Pavir.3KG379100, Pavir.3KG381100, Pavir.3KG383700, Pavir.3KG385100, Pavir.3KG394000, Pavir.3KG397400, Pavir.3KG397900, Pavir.3KG399700, Pavir.3KG401700, Pavir.3KG404700, Pavir.3KG405900, Pavir.3KG408300,
Pavir.3KG416000, Pavir.3KG422000, Pavir.3KG423300, Pavir.3KG423500, Pavir.3KG424900, Pavir.3KG433700, Pavir.3KG435500, Pavir.3KG445000, Pavir.3KG445800, Pavir.3KG446800, Pavir.3KG448300, Pavir.3KG448400, Pavir.3KG452300, Pavir.3KG453000, Pavir.3KG453100, Pavir.3KG454800, Pavir.3KG457900, Pavir.3KG458500, Pavir.3KG458600, Pavir.3KG458700, Pavir.3KG460000, Pavir.3KG460300, Pavir.3KG461800, Pavir.3KG462800, Pavir.3KG464800,
Pavir.3KG464900, Pavir.3KG468900, Pavir.3KG476600, Pavir.3KG477100, Pavir.3KG477200, Pavir.3KG478300, Pavir.3KG478700, Pavir.3KG484100, Pavir.3KG484300, Pavir.3KG486600, Pavir.3KG487300, Pavir.3KG487700, Pavir.3KG490300, Pavir.3KG493200, Pavir.3KG493500, Pavir.3KG496500, Pavir.3KG498200, Pavir.3KG499000, Pavir.3KG507000, Pavir.3KG507100, Pavir.3KG512500, Pavir.3KG513200, Pavir.3KG513800, Pavir.3KG514200, Pavir.3KG514800,
Pavir.3KG517600, Pavir.3KG519900, Pavir.3KG520900, Pavir.3KG522000, Pavir.3KG522100, Pavir.3KG524100, Pavir.3KG524800, Pavir.3KG525200, Pavir.3KG527100, Pavir.3KG527200, Pavir.3KG528200, Pavir.3KG528300, Pavir.3KG529300, Pavir.3KG537500, Pavir.3KG537700, Pavir.3KG537800, Pavir.3KG539900, Pavir.3KG541700, Pavir.3KG543000, Pavir.3KG544100, Pavir.3KG546800, Pavir.3KG548100, Pavir.3KG548600, Pavir.3KG549100, Pavir.3KG549600,
Pavir.3KG552100, Pavir.3KG553400, Pavir.3KG554200, Pavir.3KG557400, Pavir.3KG559500, Pavir.3KG559600, Pavir.3KG565000, Pavir.3KG567800, Pavir.3KG571600, Pavir.3NG002000, Pavir.3NG005800, Pavir.3NG006500, Pavir.3NG009600, Pavir.3NG017400, Pavir.3NG020300, Pavir.3NG020500, Pavir.3NG021000, Pavir.3NG021100, Pavir.3NG023200, Pavir.3NG026400, Pavir.3NG046100, Pavir.3NG053400, Pavir.3NG054300, Pavir.3NG054400, Pavir.3NG059100,
Pavir.3NG059800, Pavir.3NG067200, Pavir.3NG071500, Pavir.3NG072700, Pavir.3NG073100, Pavir.3NG073300, Pavir.3NG073400, Pavir.3NG074300, Pavir.3NG076100, Pavir.3NG077200, Pavir.3NG078000, Pavir.3NG080000, Pavir.3NG081500, Pavir.3NG084200, Pavir.3NG084500, Pavir.3NG088900, Pavir.3NG091300, Pavir.3NG098300, Pavir.3NG105400, Pavir.3NG111400, Pavir.3NG116200, Pavir.3NG117600, Pavir.3NG118600, Pavir.3NG123700, Pavir.3NG130200,
Pavir.3NG131100, Pavir.3NG135200, Pavir.3NG136700, Pavir.3NG138200, Pavir.3NG138900, Pavir.3NG140500, Pavir.3NG142000, Pavir.3NG145300, Pavir.3NG146100, Pavir.3NG150600, Pavir.3NG153300, Pavir.3NG163400, Pavir.3NG169800, Pavir.3NG172800, Pavir.3NG176100, Pavir.3NG185400, Pavir.3NG185500, Pavir.3NG186100, Pavir.3NG186200, Pavir.3NG187000, Pavir.3NG190500, Pavir.3NG198700, Pavir.3NG204800, Pavir.3NG206000, Pavir.3NG207200,
Pavir.3NG209900, Pavir.3NG212300, Pavir.3NG213100, Pavir.3NG220900, Pavir.3NG222200, Pavir.3NG223900, Pavir.3NG225900, Pavir.3NG226000, Pavir.3NG226500, Pavir.3NG226600, Pavir.3NG227300, Pavir.3NG234100, Pavir.3NG235200, Pavir.3NG240700, Pavir.3NG242600, Pavir.3NG244400, Pavir.3NG247800, Pavir.3NG255100, Pavir.3NG255700, Pavir.3NG256200, Pavir.3NG262000, Pavir.3NG264800, Pavir.3NG272700, Pavir.3NG273000, Pavir.3NG276400,
Pavir.3NG277000, Pavir.3NG283100, Pavir.3NG286500, Pavir.3NG286700, Pavir.3NG289100, Pavir.3NG290200, Pavir.3NG300300, Pavir.3NG300500, Pavir.3NG301800, Pavir.3NG304100, Pavir.3NG305900, Pavir.3NG306900, Pavir.3NG308500, Pavir.3NG310400, Pavir.3NG312400, Pavir.3NG314400, Pavir.3NG314500, Pavir.3NG316700, Pavir.3NG319100, Pavir.3NG319200, Pavir.4KG001100, Pavir.4KG001500, Pavir.4KG002200, Pavir.4KG002300, Pavir.4KG003000,
Pavir.4KG004700, Pavir.4KG005500, Pavir.4KG013600, Pavir.4KG014200, Pavir.4KG016000, Pavir.4KG017000, Pavir.4KG018000, Pavir.4KG020200, Pavir.4KG020800, Pavir.4KG020900, Pavir.4KG021500, Pavir.4KG022400, Pavir.4KG024400, Pavir.4KG025200, Pavir.4KG029000, Pavir.4KG030200, Pavir.4KG036900, Pavir.4KG041300, Pavir.4KG041800, Pavir.4KG043200, Pavir.4KG044800, Pavir.4KG045300, Pavir.4KG050900, Pavir.4KG051700, Pavir.4KG053200,
Pavir.4KG053400, Pavir.4KG053900, Pavir.4KG067200, Pavir.4KG067300, Pavir.4KG068500, Pavir.4KG068900, Pavir.4KG071700, Pavir.4KG071900, Pavir.4KG072100, Pavir.4KG077100, Pavir.4KG077900, Pavir.4KG079300, Pavir.4KG081400, Pavir.4KG083300, Pavir.4KG083400, Pavir.4KG084600, Pavir.4KG087600, Pavir.4KG090000, Pavir.4KG091400, Pavir.4KG092000, Pavir.4KG093300, Pavir.4KG093600, Pavir.4KG094300, Pavir.4KG094400, Pavir.4KG099000,
Pavir.4KG107600, Pavir.4KG108300, Pavir.4KG113600, Pavir.4KG117600, Pavir.4KG152600, Pavir.4KG158000, Pavir.4KG171600, Pavir.4KG172900, Pavir.4KG173000, Pavir.4KG174100, Pavir.4KG179200, Pavir.4KG179300, Pavir.4KG179400, Pavir.4KG183800, Pavir.4KG184100, Pavir.4KG195500, Pavir.4KG196000, Pavir.4KG198300, Pavir.4KG215900, Pavir.4KG217200, Pavir.4KG221300, Pavir.4KG227800, Pavir.4KG232100, Pavir.4KG234200, Pavir.4KG234600,
Pavir.4KG239600, Pavir.4KG241900, Pavir.4KG246400, Pavir.4KG247500, Pavir.4KG248300, Pavir.4KG253200, Pavir.4KG253300, Pavir.4KG254000, Pavir.4KG262900, Pavir.4KG264200, Pavir.4KG266100, Pavir.4KG269400, Pavir.4KG279600, Pavir.4KG280900, Pavir.4KG285300, Pavir.4KG286300, Pavir.4KG287700, Pavir.4KG294700, Pavir.4KG298200, Pavir.4KG304800, Pavir.4KG305600, Pavir.4KG306000, Pavir.4KG308300, Pavir.4KG309500, Pavir.4KG309600,
Pavir.4KG309700, Pavir.4KG313100, Pavir.4KG315000, Pavir.4KG317400, Pavir.4KG317600, Pavir.4KG324300, Pavir.4KG325000, Pavir.4KG327800, Pavir.4KG329700, Pavir.4KG330300, Pavir.4KG333300, Pavir.4KG334700, Pavir.4KG336200, Pavir.4KG338200, Pavir.4KG344100, Pavir.4KG348800, Pavir.4KG350000, Pavir.4KG350100, Pavir.4KG356400, Pavir.4KG360000, Pavir.4KG362700, Pavir.4KG364200, Pavir.4KG366900, Pavir.4KG369500, Pavir.4KG373600,
Pavir.4KG374700, Pavir.4KG375100, Pavir.4KG375500, Pavir.4KG379200, Pavir.4KG384000, Pavir.4KG384200, Pavir.4KG385000, Pavir.4KG385400, Pavir.4KG385600, Pavir.4KG385700, Pavir.4KG386200, Pavir.4KG386800, Pavir.4KG387700, Pavir.4KG389700, Pavir.4KG390900, Pavir.4KG391000, Pavir.4KG392100, Pavir.4KG392200, Pavir.4KG403300, Pavir.4KG404500, Pavir.4KG404600, Pavir.4KG405500, Pavir.4KG407100, Pavir.4KG408000, Pavir.4NG003500,
Pavir.4NG003600, Pavir.4NG007800, Pavir.4NG009300, Pavir.4NG013500, Pavir.4NG015800, Pavir.4NG016700, Pavir.4NG018800, Pavir.4NG019600, Pavir.4NG020300, Pavir.4NG020400, Pavir.4NG020800, Pavir.4NG020900, Pavir.4NG028800, Pavir.4NG030500, Pavir.4NG030600, Pavir.4NG035900, Pavir.4NG036100, Pavir.4NG038400, Pavir.4NG039200, Pavir.4NG041600, Pavir.4NG044200, Pavir.4NG045300, Pavir.4NG049100, Pavir.4NG055100, Pavir.4NG058800,
Pavir.4NG059300, Pavir.4NG060000, Pavir.4NG067800, Pavir.4NG073300, Pavir.4NG076600, Pavir.4NG078600, Pavir.4NG079200, Pavir.4NG079700, Pavir.4NG081000, Pavir.4NG086200, Pavir.4NG089200, Pavir.4NG090400, Pavir.4NG092900, Pavir.4NG094700, Pavir.4NG098600, Pavir.4NG098700, Pavir.4NG106200, Pavir.4NG108600, Pavir.4NG109500, Pavir.4NG110100, Pavir.4NG112600, Pavir.4NG119900, Pavir.4NG121900, Pavir.4NG131100, Pavir.4NG132100,
Pavir.4NG137400, Pavir.4NG137700, Pavir.4NG145900, Pavir.4NG146700, Pavir.4NG166100, Pavir.4NG169400, Pavir.4NG171700, Pavir.4NG174200, Pavir.4NG175100, Pavir.4NG175700, Pavir.4NG180100, Pavir.4NG181100, Pavir.4NG181600, Pavir.4NG181700, Pavir.4NG184000, Pavir.4NG184200, Pavir.4NG184700, Pavir.4NG184900, Pavir.4NG186200, Pavir.4NG187900, Pavir.4NG189400, Pavir.4NG191500, Pavir.4NG194300, Pavir.4NG196400, Pavir.4NG200700,
Pavir.4NG202200, Pavir.4NG202800, Pavir.4NG208200, Pavir.4NG223900, Pavir.4NG228400, Pavir.4NG229500, Pavir.4NG237500, Pavir.4NG239600, Pavir.4NG240300, Pavir.4NG240600, Pavir.4NG240900, Pavir.4NG241200, Pavir.4NG242800, Pavir.4NG242900, Pavir.4NG243000, Pavir.4NG245400, Pavir.4NG247400, Pavir.4NG248700, Pavir.4NG249500, Pavir.4NG249900, Pavir.4NG254300, Pavir.4NG255500, Pavir.4NG257900, Pavir.4NG263300, Pavir.4NG267500,
Pavir.4NG267600, Pavir.4NG268800, Pavir.4NG270500, Pavir.4NG271900, Pavir.4NG277100, Pavir.4NG281400, Pavir.4NG281500, Pavir.4NG281600, Pavir.4NG284300, Pavir.4NG284400, Pavir.4NG287500, Pavir.4NG287800, Pavir.4NG288600, Pavir.4NG288700, Pavir.4NG290000, Pavir.4NG290700, Pavir.4NG292400, Pavir.4NG292700, Pavir.4NG292900, Pavir.4NG293700, Pavir.4NG297700, Pavir.4NG312600, Pavir.4NG314100, Pavir.4NG316100, Pavir.4NG319900,
Pavir.4NG322800, Pavir.4NG325100, Pavir.4NG328700, Pavir.4NG329400, Pavir.4NG331800, Pavir.4NG331900, Pavir.4NG332300, Pavir.4NG332900, Pavir.4NG333700, Pavir.4NG336900, Pavir.4NG339500, Pavir.5KG001400, Pavir.5KG003400, Pavir.5KG003900, Pavir.5KG005100, Pavir.5KG006700, Pavir.5KG011500, Pavir.5KG013500, Pavir.5KG013600, Pavir.5KG014200, Pavir.5KG021500, Pavir.5KG023900, Pavir.5KG026200, Pavir.5KG028600, Pavir.5KG030800,
Pavir.5KG031600, Pavir.5KG032800, Pavir.5KG044100, Pavir.5KG046200, Pavir.5KG047200, Pavir.5KG048700, Pavir.5KG048800, Pavir.5KG049300, Pavir.5KG050800, Pavir.5KG051500, Pavir.5KG052000, Pavir.5KG052300, Pavir.5KG055400, Pavir.5KG056100, Pavir.5KG056400, Pavir.5KG058800, Pavir.5KG061300, Pavir.5KG061900, Pavir.5KG062700, Pavir.5KG062900, Pavir.5KG063600, Pavir.5KG065500, Pavir.5KG069000, Pavir.5KG069400, Pavir.5KG073200,
Pavir.5KG074800, Pavir.5KG075000, Pavir.5KG076000, Pavir.5KG080800, Pavir.5KG085200, Pavir.5KG089200, Pavir.5KG093600, Pavir.5KG095900, Pavir.5KG096000, Pavir.5KG096400, Pavir.5KG097900, Pavir.5KG098000, Pavir.5KG104500, Pavir.5KG107700, Pavir.5KG108200, Pavir.5KG112900, Pavir.5KG114000, Pavir.5KG114200, Pavir.5KG115000, Pavir.5KG123200, Pavir.5KG126600, Pavir.5KG128900, Pavir.5KG129600, Pavir.5KG138800, Pavir.5KG139200,
Pavir.5KG145500, Pavir.5KG147100, Pavir.5KG147200, Pavir.5KG147300, Pavir.5KG151900, Pavir.5KG152500, Pavir.5KG153100, Pavir.5KG154000, Pavir.5KG154100, Pavir.5KG154600, Pavir.5KG156600, Pavir.5KG162700, Pavir.5KG169200, Pavir.5KG172200, Pavir.5KG172300, Pavir.5KG173200, Pavir.5KG174200, Pavir.5KG176700, Pavir.5KG183000, Pavir.5KG185200, Pavir.5KG186000, Pavir.5KG186600, Pavir.5KG186700, Pavir.5KG187300, Pavir.5KG187600,
Pavir.5KG188000, Pavir.5KG188800, Pavir.5KG193900, Pavir.5KG195000, Pavir.5KG202500, Pavir.5KG202600, Pavir.5KG205700, Pavir.5KG206300, Pavir.5KG213400, Pavir.5KG214700, Pavir.5KG217600, Pavir.5KG218900, Pavir.5KG222100, Pavir.5KG226800, Pavir.5KG228000, Pavir.5KG230800, Pavir.5KG232500, Pavir.5KG233400, Pavir.5KG233500, Pavir.5KG244500, Pavir.5KG245300, Pavir.5KG248200, Pavir.5KG264900, Pavir.5KG266200, Pavir.5KG267600,
Pavir.5KG273000, Pavir.5KG276900, Pavir.5KG280300, Pavir.5KG280400, Pavir.5KG283100, Pavir.5KG288700, Pavir.5KG289800, Pavir.5KG290300, Pavir.5KG290600, Pavir.5KG296800, Pavir.5KG300500, Pavir.5KG315000, Pavir.5KG315500, Pavir.5KG315600, Pavir.5KG315700, Pavir.5KG317900, Pavir.5KG318400, Pavir.5KG321300, Pavir.5KG322600, Pavir.5KG322900, Pavir.5KG331000, Pavir.5KG335400, Pavir.5KG336600, Pavir.5KG337000, Pavir.5KG337100,
Pavir.5KG337800, Pavir.5KG339400, Pavir.5KG341700, Pavir.5KG341800, Pavir.5KG342500, Pavir.5KG344300, Pavir.5KG344400, Pavir.5KG349700, Pavir.5KG353000, Pavir.5KG353800, Pavir.5KG354000, Pavir.5KG356700, Pavir.5KG356800, Pavir.5KG358300, Pavir.5KG368500, Pavir.5KG371400, Pavir.5KG376000, Pavir.5KG380400, Pavir.5KG386400, Pavir.5KG386900, Pavir.5KG389600, Pavir.5KG390800, Pavir.5KG394600, Pavir.5KG399700, Pavir.5KG399800,
Pavir.5KG405500, Pavir.5KG407500, Pavir.5KG407900, Pavir.5KG409100, Pavir.5KG411300, Pavir.5KG417400, Pavir.5KG417500, Pavir.5KG418400, Pavir.5KG418600, Pavir.5KG422600, Pavir.5KG422900, Pavir.5KG423400, Pavir.5KG426100, Pavir.5KG428500, Pavir.5KG433600, Pavir.5KG440500, Pavir.5KG443100, Pavir.5KG444300, Pavir.5KG444800, Pavir.5KG449300, Pavir.5KG450500, Pavir.5KG453600, Pavir.5KG460000, Pavir.5KG463000, Pavir.5KG463300,
Pavir.5KG467200, Pavir.5KG467900, Pavir.5KG470100, Pavir.5KG475400, Pavir.5KG484100, Pavir.5KG486700, Pavir.5KG490700, Pavir.5KG491900, Pavir.5KG494400, Pavir.5KG494500, Pavir.5KG497500, Pavir.5KG500100, Pavir.5KG500500, Pavir.5KG500700, Pavir.5KG500800, Pavir.5KG506700, Pavir.5KG508600, Pavir.5KG509700, Pavir.5KG510000, Pavir.5KG514700, Pavir.5KG522100, Pavir.5KG524800, Pavir.5KG528100, Pavir.5KG533900, Pavir.5KG537400,
Pavir.5KG537900, Pavir.5KG538000, Pavir.5KG538300, Pavir.5KG539700, Pavir.5KG542300, Pavir.5KG542700, Pavir.5KG545900, Pavir.5KG546100, Pavir.5KG549500, Pavir.5KG551600, Pavir.5KG556300, Pavir.5KG556400, Pavir.5KG556800, Pavir.5KG556900, Pavir.5KG558300, Pavir.5KG558400, Pavir.5KG560000, Pavir.5KG561900, Pavir.5KG563200, Pavir.5KG564500, Pavir.5KG566000, Pavir.5KG568700, Pavir.5KG570700, Pavir.5KG574200, Pavir.5KG581300,
Pavir.5KG581600, Pavir.5KG585800, Pavir.5KG590500, Pavir.5KG594400, Pavir.5KG596600, Pavir.5KG598400, Pavir.5KG600400, Pavir.5KG600500, Pavir.5KG601400, Pavir.5KG603100, Pavir.5KG604600, Pavir.5KG607000, Pavir.5KG612500, Pavir.5KG614300, Pavir.5KG619200, Pavir.5KG620100, Pavir.5KG620900, Pavir.5KG621400, Pavir.5KG622200, Pavir.5KG623200, Pavir.5KG625800, Pavir.5KG626500, Pavir.5KG627500, Pavir.5KG627700, Pavir.5KG629200,
Pavir.5KG630900, Pavir.5KG633300, Pavir.5KG633800, Pavir.5KG635000, Pavir.5KG637200, Pavir.5KG637500, Pavir.5KG643200, Pavir.5KG647900, Pavir.5KG648400, Pavir.5KG648600, Pavir.5KG648800, Pavir.5KG650500, Pavir.5KG652500, Pavir.5KG653800, Pavir.5KG656800, Pavir.5KG660900, Pavir.5KG661000, Pavir.5KG663800, Pavir.5KG664200, Pavir.5KG667200, Pavir.5KG669400, Pavir.5KG670500, Pavir.5KG671000, Pavir.5KG672300, Pavir.5KG673400,
Pavir.5KG675600, Pavir.5KG676900, Pavir.5KG680100, Pavir.5KG684600, Pavir.5KG685300, Pavir.5KG687300, Pavir.5KG691900, Pavir.5KG692300, Pavir.5KG695000, Pavir.5KG698200, Pavir.5KG699200, Pavir.5KG701900, Pavir.5KG702000, Pavir.5KG702200, Pavir.5KG702500, Pavir.5KG702800, Pavir.5KG702900, Pavir.5KG706100, Pavir.5KG706500, Pavir.5KG706800, Pavir.5KG710000, Pavir.5KG710400, Pavir.5KG710700, Pavir.5KG711300, Pavir.5KG713200,
Pavir.5KG713300, Pavir.5KG714600, Pavir.5KG714900, Pavir.5KG715000, Pavir.5KG715300, Pavir.5KG716500, Pavir.5KG718300, Pavir.5KG718600, Pavir.5KG720300, Pavir.5KG722100, Pavir.5KG722400, Pavir.5KG722600, Pavir.5KG722700, Pavir.5KG723100, Pavir.5KG723200, Pavir.5KG723700, Pavir.5KG723800, Pavir.5KG725000, Pavir.5KG728400, Pavir.5KG729200, Pavir.5KG731500, Pavir.5KG732000, Pavir.5KG732500, Pavir.5KG734700, Pavir.5KG734800,
Pavir.5KG743000, Pavir.5KG752100, Pavir.5KG757800, Pavir.5KG763000, Pavir.5KG763400, Pavir.5KG768100, Pavir.5KG768700, Pavir.5KG771100, Pavir.5KG775200, Pavir.5KG777300, Pavir.5KG777500, Pavir.5KG778000, Pavir.5KG779400, Pavir.5NG010700, Pavir.5NG013200, Pavir.5NG013600, Pavir.5NG014200, Pavir.5NG018400, Pavir.5NG019300, Pavir.5NG020400, Pavir.5NG022800, Pavir.5NG024700, Pavir.5NG028100, Pavir.5NG028500, Pavir.5NG030200,
Pavir.5NG031800, Pavir.5NG032200, Pavir.5NG035200, Pavir.5NG036200, Pavir.5NG036300, Pavir.5NG037800, Pavir.5NG039100, Pavir.5NG044800, Pavir.5NG045900, Pavir.5NG046300, Pavir.5NG048800, Pavir.5NG049100, Pavir.5NG049600, Pavir.5NG050100, Pavir.5NG051800, Pavir.5NG053900, Pavir.5NG056900, Pavir.5NG059500, Pavir.5NG061500, Pavir.5NG063000, Pavir.5NG063400, Pavir.5NG065200, Pavir.5NG066000, Pavir.5NG066700, Pavir.5NG067500,
Pavir.5NG067900, Pavir.5NG068400, Pavir.5NG069500, Pavir.5NG071600, Pavir.5NG071700, Pavir.5NG073100, Pavir.5NG075500, Pavir.5NG077100, Pavir.5NG079300, Pavir.5NG079900, Pavir.5NG086200, Pavir.5NG087300, Pavir.5NG088400, Pavir.5NG088600, Pavir.5NG089700, Pavir.5NG091500, Pavir.5NG095500, Pavir.5NG096800, Pavir.5NG096900, Pavir.5NG100000, Pavir.5NG100100, Pavir.5NG101200, Pavir.5NG102000, Pavir.5NG103300, Pavir.5NG106300,
Pavir.5NG107600, Pavir.5NG108700, Pavir.5NG110400, Pavir.5NG110500, Pavir.5NG112100, Pavir.5NG112600, Pavir.5NG114000, Pavir.5NG116200, Pavir.5NG116700, Pavir.5NG122700, Pavir.5NG123000, Pavir.5NG123500, Pavir.5NG123600, Pavir.5NG127800, Pavir.5NG128200, Pavir.5NG129700, Pavir.5NG132000, Pavir.5NG135400, Pavir.5NG135700, Pavir.5NG145800, Pavir.5NG147800, Pavir.5NG149000, Pavir.5NG149300, Pavir.5NG150300, Pavir.5NG151500,
Pavir.5NG153400, Pavir.5NG153700, Pavir.5NG154100, Pavir.5NG154500, Pavir.5NG155300, Pavir.5NG155700, Pavir.5NG156400, Pavir.5NG156800, Pavir.5NG159400, Pavir.5NG159500, Pavir.5NG160300, Pavir.5NG160900, Pavir.5NG164100, Pavir.5NG170500, Pavir.5NG171600, Pavir.5NG173600, Pavir.5NG175600, Pavir.5NG175700, Pavir.5NG176300, Pavir.5NG177600, Pavir.5NG184900, Pavir.5NG187800, Pavir.5NG188000, Pavir.5NG188300, Pavir.5NG188700,
Pavir.5NG191100, Pavir.5NG191300, Pavir.5NG191500, Pavir.5NG195900, Pavir.5NG198000, Pavir.5NG198800, Pavir.5NG199100, Pavir.5NG199800, Pavir.5NG200500, Pavir.5NG200700, Pavir.5NG202200, Pavir.5NG205300, Pavir.5NG205500, Pavir.5NG209900, Pavir.5NG210500, Pavir.5NG210800, Pavir.5NG212900, Pavir.5NG213700, Pavir.5NG220200, Pavir.5NG220400, Pavir.5NG238500, Pavir.5NG240300, Pavir.5NG244100, Pavir.5NG246300, Pavir.5NG246400,
Pavir.5NG248500, Pavir.5NG254300, Pavir.5NG268200, Pavir.5NG269100, Pavir.5NG271700, Pavir.5NG276900, Pavir.5NG278200, Pavir.5NG286100, Pavir.5NG289500, Pavir.5NG293600, Pavir.5NG295000, Pavir.5NG297200, Pavir.5NG297700, Pavir.5NG299800, Pavir.5NG300500, Pavir.5NG307100, Pavir.5NG311700, Pavir.5NG318800, Pavir.5NG318900, Pavir.5NG321400, Pavir.5NG321900, Pavir.5NG326000, Pavir.5NG328200, Pavir.5NG328300, Pavir.5NG329200,
Pavir.5NG329600, Pavir.5NG330100, Pavir.5NG332500, Pavir.5NG339200, Pavir.5NG343600, Pavir.5NG344000, Pavir.5NG344300, Pavir.5NG344400, Pavir.5NG344600, Pavir.5NG345900, Pavir.5NG346000, Pavir.5NG346800, Pavir.5NG351600, Pavir.5NG351700, Pavir.5NG359300, Pavir.5NG364900, Pavir.5NG366500, Pavir.5NG371800, Pavir.5NG372600, Pavir.5NG374500, Pavir.5NG375100, Pavir.5NG375600, Pavir.5NG376800, Pavir.5NG379000, Pavir.5NG381800,
Pavir.5NG383700, Pavir.5NG384100, Pavir.5NG384400, Pavir.5NG386000, Pavir.5NG387200, Pavir.5NG390600, Pavir.5NG393300, Pavir.5NG394800, Pavir.5NG395900, Pavir.5NG397300, Pavir.5NG404300, Pavir.5NG404500, Pavir.5NG405600, Pavir.5NG408400, Pavir.5NG409000, Pavir.5NG413700, Pavir.5NG414600, Pavir.5NG415300, Pavir.5NG417700, Pavir.5NG421000, Pavir.5NG423200, Pavir.5NG424000, Pavir.5NG424900, Pavir.5NG426500, Pavir.5NG433800,
Pavir.5NG433900, Pavir.5NG439700, Pavir.5NG444200, Pavir.5NG444300, Pavir.5NG445400, Pavir.5NG446100, Pavir.5NG449800, Pavir.5NG453900, Pavir.5NG454700, Pavir.5NG457500, Pavir.5NG457600, Pavir.5NG458600, Pavir.5NG459100, Pavir.5NG460100, Pavir.5NG463600, Pavir.5NG463900, Pavir.5NG464500, Pavir.5NG465200, Pavir.5NG469700, Pavir.5NG472100, Pavir.5NG479100, Pavir.5NG481600, Pavir.5NG481900, Pavir.5NG484000, Pavir.5NG484700,
Pavir.5NG484800, Pavir.5NG490000, Pavir.5NG490700, Pavir.5NG493900, Pavir.5NG496100, Pavir.5NG500100, Pavir.5NG500200, Pavir.5NG503200, Pavir.5NG504700, Pavir.5NG505000, Pavir.5NG506000, Pavir.5NG507600, Pavir.5NG507700, Pavir.5NG508600, Pavir.5NG508700, Pavir.5NG512000, Pavir.5NG517900, Pavir.5NG519000, Pavir.5NG522400, Pavir.5NG524100, Pavir.5NG525800, Pavir.5NG526400, Pavir.5NG526500, Pavir.5NG527100, Pavir.5NG528100,
Pavir.5NG528400, Pavir.5NG531800, Pavir.5NG538700, Pavir.5NG539500, Pavir.5NG544300, Pavir.5NG546300, Pavir.5NG549200, Pavir.5NG549300, Pavir.5NG549900, Pavir.5NG551200, Pavir.5NG557700, Pavir.5NG559300, Pavir.5NG561600, Pavir.5NG565800, Pavir.5NG567900, Pavir.5NG571000, Pavir.5NG571200, Pavir.5NG571500, Pavir.5NG571600, Pavir.5NG572700, Pavir.5NG574100, Pavir.5NG575400, Pavir.5NG576400, Pavir.5NG577900, Pavir.5NG581500,
Pavir.5NG582700, Pavir.5NG584400, Pavir.5NG584500, Pavir.5NG584700, Pavir.5NG585600, Pavir.5NG586800, Pavir.5NG587500, Pavir.5NG591000, Pavir.5NG593700, Pavir.5NG597100, Pavir.5NG597200, Pavir.5NG598200, Pavir.5NG603000, Pavir.5NG603100, Pavir.5NG604300, Pavir.5NG604900, Pavir.5NG605000, Pavir.5NG605100, Pavir.5NG605800, Pavir.5NG605900, Pavir.5NG606000, Pavir.5NG606600, Pavir.5NG608800, Pavir.5NG609900, Pavir.5NG612500,
Pavir.5NG612700, Pavir.5NG618800, Pavir.5NG622100, Pavir.5NG626200, Pavir.5NG630500, Pavir.5NG630700, Pavir.5NG630800, Pavir.5NG631000, Pavir.5NG632600, Pavir.5NG634600, Pavir.5NG634700, Pavir.5NG637700, Pavir.5NG640200, Pavir.5NG643200, Pavir.5NG644200, Pavir.5NG644300, Pavir.5NG644900, Pavir.6KG002500, Pavir.6KG012500, Pavir.6KG013100, Pavir.6KG013200, Pavir.6KG021100, Pavir.6KG022200, Pavir.6KG023200, Pavir.6KG023300,
Pavir.6KG024500, Pavir.6KG030000, Pavir.6KG034600, Pavir.6KG034700, Pavir.6KG035100, Pavir.6KG037800, Pavir.6KG039500, Pavir.6KG039600, Pavir.6KG043700, Pavir.6KG044000, Pavir.6KG046700, Pavir.6KG048400, Pavir.6KG050700, Pavir.6KG052200, Pavir.6KG059100, Pavir.6KG059300, Pavir.6KG061300, Pavir.6KG069200, Pavir.6KG075000, Pavir.6KG078100, Pavir.6KG082700, Pavir.6KG082800, Pavir.6KG084500, Pavir.6KG086500, Pavir.6KG094000,
Pavir.6KG096900, Pavir.6KG100900, Pavir.6KG104100, Pavir.6KG106700, Pavir.6KG111400, Pavir.6KG113400, Pavir.6KG113500, Pavir.6KG118000, Pavir.6KG119000, Pavir.6KG121000, Pavir.6KG127600, Pavir.6KG131200, Pavir.6KG132300, Pavir.6KG133600, Pavir.6KG134700, Pavir.6KG135900, Pavir.6KG136000, Pavir.6KG136200, Pavir.6KG136300, Pavir.6KG136500, Pavir.6KG136800, Pavir.6KG139000, Pavir.6KG153800, Pavir.6KG158200, Pavir.6KG158400

Regulon: Pavir.9KG612500 targets
